Peptidyl-diphthamide biosynthesis in Ignisphaera aggregans DSM 17230

Class: Protein modification. Proteins placed by automatic annotation (unreviewed entries).

Member: 2-(3-amino-3-carboxypropyl)histidine synthase (EC 2.5.1.108). Genes: Igag_1048 (E0SNR6)
  L-histidyl-[translation elongation factor 2] + S-adenosyl-L-methionine = 2-[(3S)-amino-3-carboxypropyl]-L-histidyl-[translation elongation factor 2] + S-methyl-5'-thioadenosine + H(+) [RHEA:36783]
Other members. Genes: Igag_0048 (E0SPF8)
